MapMan bin: Chromatin organisation > DNA methylation > ROS1-mediated DNA demethylation > ROS1-recruitment complex > component IDM2/IDM3
Species: Malus domestica
Database: MapMan bin assignment (PLAZA 5.0)
Identifier: 12.5.3.2.3
Parent bin: Chromatin organisation > DNA methylation > ROS1-mediated DNA demethylation > ROS1-recruitment complex

Genes assigned to this bin (2):
- MD06G1004600
- MD12G1082200
